AMP biosynthesis via salvage pathway in Nostoc flagelliforme CCNUN1

Class: Purine metabolism. Proteins placed by automatic annotation (unreviewed entries).

Sub-pathway: AMP from ADP
Step 1 of 1: adenylate kinase (EC 2.7.4.3). Genes: adk (COO91_03263, A0A2K8SPU5), adk (COO91_06609, A0A2K8SYT1)
  AMP + ATP = 2 ADP [RHEA:12973]

Sub-pathway: AMP from adenine
Step 1 of 1: adenine phosphoribosyltransferase (EC 2.4.2.7). Genes: apt (COO91_02314, A0A2K8SLS8)
  AMP + diphosphate = 5-phospho-alpha-D-ribose 1-diphosphate + adenine [RHEA:16609]
